A KEGG organism pathway
Organism: Streptomyces castrisilvae (Prokaryotes > Bacteria > Actinomycetota > Streptomyces)
Derived from the reference map by orthology, which does not show that the pathway is active here.
Only part of this genome's gene assignments is listed here.

## Reactions
  L-Glutamate => L-Glutamyl 5-phosphate. ATP + L-Glutamate <=> ADP + L-Glutamyl 5-phosphate (R00239, EC 2.7.2.11). Catalysed by glutamate 5-kinase: proB (P8A18_10000).

This pathway is Carbapenem biosynthesis - Streptomyces castrisilvae.
KEGG pathway scat00332
Class: Metabolism > Biosynthesis of other secondary metabolites

Carbapenems are broad-spectrum beta-lactam antibiotics, which are often considered as the antibiotics of last resort. A naturally occurring carbapenem, thienamycin, was first discovered in Streptomyces cattleya. This diagram shows how a simple carbapenem, carbapenem-3-carboxylate, is synthesized from malonyl-CoA and pyrroline-5-carboxylate. For structurally complex carbapenems, such as thienamycin, olivanic acid, epi-thienamycin and carbapenems of the OA-6129 group, uncertainty remains about the mechanism and timing for the inversion of the C-5 carbapenam bridgehead, the desaturation of the C-2/C-3 bond and the attachment of the C-2 and C-6 side chains.
